Organism: Mus musculus
Source: Rat Genome Database disease ontology annotations
Evidence codes: ISO sequence orthology

Genes annotated directly (1):
- Gucy2c (guanylate cyclase 2c): ISO from OMIM; ISO from ClinVar PMID:24033266

Disease: congenital diarrhea 6
A congenital diarrhea characterized by mild, early-onset chronic diarrhea that has material basis in heterozygous mutation in the GUCY2C gene on chromosome 12p12.
Identifier: DOID:0060780
Synonyms: chronic diarrhea due to guanylate cyclase 2C overactivity; chronic diarrhoea due to guanylate cyclase 2C overactivity; congenital diarrhoea 6; DIAR6; diarrhea 6
Parent terms: is a autosomal dominant disease; is a congenital diarrhea
